Pathway: Various types of N-glycan biosynthesis - Pieris rapae (cabbage white)
KEGG pathway prap00513
Organism: Pieris rapae (cabbage white) (Eukaryotes > Animals > Insects > Lepidoptera)
Derived from the reference map by orthology, which does not show that the pathway is active here.
Class: Metabolism > Glycan biosynthesis and metabolism

Reactions
  (Glc)3 (GlcNAc)2 (Man)9 (PP-Dol)1 + Protein asparagine => Dolichyl diphosphate + (Glc)3 (GlcNAc)2 (Man)9 (Asn)1. Protein asparagine + G00008 <=> Dolichyl diphosphate + G00009 (R05976, EC 2.4.99.18). Catalysed by dolichyl-diphosphooligosaccharide---protein glycosyltransferase: Stt3B (110994305), Stt3A (110992286); dolichyl-diphosphooligosaccharide---protein glycosyltransferase subunit 1 (ribophorin I): 111000800; dolichyl-diphosphooligosaccharide---protein glycosyltransferase subunit 2 (ribophorin II): OstDelta (110994960); dolichyl-diphosphooligosaccharide---protein glycosyltransferase subunit DAD1/OST2: Dad1 (110994774); dolichyl-diphosphooligosaccharide---protein glycosyltransferase subunit DDOST/WBP1: Ost48 (111000201); dolichyl-diphosphooligosaccharide---protein glycosyltransferase subunit MAGT1/TUSC3: Ostgamma (110999350); oligosaccharyltransferase complex subunit OSTC: 110991274; transmembrane protein 258: kud (110992069).
  (GlcNAc)2 (Man)9 (Asn)1 => (GlcNAc)2 (Man)8 (Asn)1. H2O + G00011 <=> D-Mannose + G10694 (R06722, EC 3.2.1.209). Catalysed by endoplasmic reticulum Man9GlcNAc2 1,2-alpha-mannosidase: alpha-Man-Ib (110997563).
  (GlcNAc)2 (Man)8 (Asn)1 => (GlcNAc)2 (Man)5 (Asn)1. G10694 + 3 H2O <=> G00012 + 3 D-Mannose (R12479, EC 3.2.1.113). Catalysed by mannosyl-oligosaccharide alpha-1,2-mannosidase: 110995197.
  (GlcNAc)2 (Man)5 (Asn)1 => (GlcNAc)3 (Man)5 (Asn)1. UDP-N-acetyl-D-glucosamine + G00012 <=> UDP + G00013 (R05983, EC 2.4.1.101). Catalysed by alpha-1,3-mannosyl-glycoprotein beta-1,2-N-acetylglucosaminyltransferase: gly (110995340).
  (GlcNAc)3 (Man)5 (Asn)1 => (GlcNAc)3 (Man)3 (Asn)1. G00013 + 2 H2O <=> G00014 + 2 alpha-D-Mannose (R05984, EC 3.2.1.114). Catalysed by alpha-mannosidase II: alpha-Man-IIa (110993078).
  (GlcNAc)3 (Man)3 (Asn)1 => (GlcNAc)4 (Man)3 (Asn)1. UDP-N-acetyl-D-glucosamine + G00014 <=> UDP + G00015 (R05985, EC 2.4.1.143). Catalysed by alpha-1,6-mannosyl-glycoprotein beta-1,2-N-acetylglucosaminyltransferase: Mgat2 (111002058).
  (GlcNAc)4 (Man)3 (Asn)1 => Core fucose. GDP-L-fucose + G00015 <=> GDP + Core fucose (R05988, EC 2.4.1.68). Catalysed by glycoprotein 6-alpha-L-fucosyltransferase: FucT6 (110991721).
  (GlcNAc)4 (Man)3 (Xyl)1 (Asn)1 => (GlcNAc)4 (LFuc)1 (Man)3 (Xyl)1 (Asn)1. GDP-L-fucose + G00179 <=> GDP + G13056 (R09318, EC 2.4.1.214). Catalysed by glycoprotein 3-alpha-L-fucosyltransferase: FucTA (110992454).
  (GlcNAc)3 (Man)3 (Asn)1 => (GlcNAc)3 (LFuc)1 (Man)3 (Asn)1. GDP-L-fucose + G00014 <=> GDP + G10770 (R09319, EC 2.4.1.68). Catalysed by glycoprotein 6-alpha-L-fucosyltransferase: FucT6.
  (Gal)1 (GlcNAc)3 (LFuc)1 (Man)3 (Asn)1 => (Gal)1 (GlcNAc)2 (LFuc)1 (Man)3 (Asn)1. G13057 + H2O <=> N-Acetyl-D-glucosamine + G13058 (R09323, EC 3.2.1.52). Catalysed by hexosaminidase: 111002845, 110998699.
  (Gal)1 (GlcNAc)2 (LFuc)1 (Man)3 (Asn)1 => (Gal)1 (GlcNAc)2 (LFuc)2 (Man)3 (Asn)1. GDP-L-fucose + G13058 <=> GDP + G13059 (R09324, EC 2.4.1.-). Catalysed by alpha-1,3-fucosyltransferase: 110994392, 110995322, 110994410, 110994411, 110994413, 110994100, 111001016, 110996251.
  (GlcNAc)3 (LFuc)1 (Man)3 (Asn)1 => (GlcNAc)3 (LFuc)2 (Man)3. GDP-L-fucose + G10770 <=> GDP + G05477 (R11318, EC 2.4.1.214). Catalysed by glycoprotein 3-alpha-L-fucosyltransferase: FucTA.
  (GlcNAc)3 (LFuc)2 (Man)3 => (GlcNAc)2 (LFuc)2 (Man)3 (Asn)1. G05477 + H2O <=> G10920 + N-Acetyl-D-glucosamine (R11317, EC 3.2.1.52). Catalysed by beta-hexosaminidase Fdl: FDL (110994475), 123689109, 123689602.
  UDP-N-acetyl-D-glucosamine + N-Acetyl-D-glucosaminyldiphosphodolichol <=> UDP + N,N'-Chitobiosyldiphosphodolichol (R05970, EC 2.4.1.141). Catalysed by beta-1,4-N-acetylglucosaminyltransferase: Alg14 (111000130).
  GDP-D-mannose + N,N'-Chitobiosyldiphosphodolichol <=> GDP + G00003 (R05972, EC 2.4.1.142). Catalysed by beta-1,4-mannosyltransferase: Alg1 (111003457).
  GDP-D-mannose + G00003 <=> GDP + G00004 (R05973, EC 2.4.1.132). Catalysed by alpha-1,3/alpha-1,6-mannosyltransferase: Alg2 (110992446).
  UDP-N-acetyl-D-glucosamine + G00015 <=> UDP + G00020 (R05987, EC 2.4.1.145). Catalysed by alpha-1,3-mannosylglycoprotein beta-1,4-N-acetylglucosaminyltransferase A/B: Mgat4a (111003402).
  G00005 + GDP-D-mannose <=> G10526 + GDP (R06127, EC 2.4.1.131). Catalysed by alpha-1,2-mannosyltransferase: Alg11 (111000061).
  G10526 + GDP-D-mannose <=> G00006 + GDP (R06128, EC 2.4.1.131). Catalysed by alpha-1,2-mannosyltransferase: Alg11.
  GDP-D-mannose + G00004 <=> GDP + G00005 (R06238, EC 2.4.1.257). Catalysed by alpha-1,3/alpha-1,6-mannosyltransferase: Alg2.
  Dolichyl phosphate D-mannose + G00006 <=> Dolichyl phosphate + G10595 (R06258, EC 2.4.1.258). Catalysed by alpha-1,3-mannosyltransferase: Alg3 (111002964).
  Dolichyl phosphate D-mannose + G10596 <=> Dolichyl phosphate + G10597 (R06260, EC 2.4.1.260). Catalysed by alpha-1,6-mannosyltransferase: Alg12 (110993073).
  Dolichyl phosphate D-mannose + G10597 <=> Dolichyl phosphate + G00007 (R06261, EC 2.4.1.261). Catalysed by alpha-1,2-mannosyltransferase: Alg9 (110993479).

Interactions and regulation (reference wiring, genes placed by orthology)
  Key: -> activation, -| inhibition, => induced expression, =| repressed expression, --- binding, -+- dissociation, ..> indirect effect, -/- lost interaction, ... state change.
  alpha-Man-Ib is linked to 110995197 [MAN1A_C] (relation type not given)
  110995197 [MAN1A_C] is linked to gly (relation type not given)
  gly is linked to alpha-Man-IIa (relation type not given)
  alpha-Man-IIa is linked to Mgat2 (relation type not given)
  FucTA is linked to Hexo2 group (Hexo2, Hexo1, 110998818 [HEXA_B], 110998819 [HEXA_B], 110998820 [HEXA_B]) (relation type not given)

Other genes on the map
  Hexo2 (110998068): chitooligosaccharidolytic beta-N-acetylglucosaminidase [K12373; EC 3.2.1.52]
  110998818: beta-hexosaminidase subunit beta [K12373; EC 3.2.1.52]
  110998819: beta-hexosaminidase subunit beta [K12373; EC 3.2.1.52]
  110998820: beta-hexosaminidase subunit beta isoform X1 [K12373; EC 3.2.1.52]
  Hexo1 (111003656): chitooligosaccharidolytic beta-N-acetylglucosaminidase [K12373; EC 3.2.1.52]

Modules complete in this genome
  N-glycosylation by oligosaccharyltransferase (M00072)
